One subsystem of EMBL GEMs Bacillus cellulosilyticus DSM 2522, a genome-scale metabolic model of Bacillus cellulosilyticus DSM 2522: 91 reactions and 63 genes.
The model file names no subsystems; reactions are grouped by the subsystem or pathway that their identifiers have in BiGG, VMH, KEGG or MetaCyc, so a group may be only a fragment of its pathway.

- AMP + ATP <-> 2 ADP in the cytosol. Adenylate kinase (EC 2.7.4.3), encoded by WP_013486776.1.
- AMP + GTP <-> ADP + GDP in the cytosol. Adentylate kinase (GTP) (EC 2.7.4.4), encoded by WP_013490329.1.
- ATP -> CAMP + Diphosphate in the cytosol. Adenylate cyclase (EC 4.6.1.1), encoded by WP_013488799.1 or WP_013490123.1.
- CAMP + H2O -> AMP + H+ in the cytosol. 3',5'-cyclic-nucleotide phosphodiesterase (EC 3.1.4.53), encoded by WP_013490807.1.
- ATP + H+ + H2O -> ITP + Ammonium in the cytosol. ATP amine hydrolysis (spontaneous) (EC 3.5.4.18), spontaneous (no gene).
- H2O + ITP -> H+ + IDP + Phosphate in the cytosol. Nucleoside-triphosphatase (ITP) (EC 3.6.1.5), encoded by WP_013489139.1 or WP_013489863.1.
- H2O + ITP -> H+ + IMP + Diphosphate in the cytosol. Nucleoside triphosphate pyrophosphorylase (itp) (EC 3.6.1.8), encoded by WP_013486692.1.
- H2O + IMP -> Inosine + Phosphate in the cytosol. 5'-nucleotidase (IMP) (EC 3.1.3.5), encoded by WP_013490002.1.
- Inosine + Phosphate <-> Hypoxanthine + Alpha-D-Ribose 1-phosphate in the cytosol. Purine-nucleoside phosphorylase (Inosine) (EC 2.4.2.15), encoded by WP_013488152.1 or WP_013488388.1 or WP_013488389.1.
- H2O + Hypoxanthine + NAD+ -> H+ + NADH + Xanthine in the cytosol. Hypoxanthine dehydrogenase (EC 1.17.1.4), encoded by WP_013487501.1 or WP_049786619.1.
- Phosphate + Xanthosine <-> Alpha-D-Ribose 1-phosphate + Xanthine in the cytosol. Purine-nucleoside phosphorylase (Xanthosine) (EC 2.4.2.1), encoded by WP_013488152.1 or WP_013488388.1 or WP_013488389.1.
- Adenosine + Phosphate <-> Adenine + Alpha-D-Ribose 1-phosphate in the cytosol. Purine-nucleoside phosphorylase (Adenosine) (EC 2.4.2.1), encoded by WP_013488152.1 or WP_013488388.1 or WP_013488389.1.
- Adenine + H+ + H2O -> Hypoxanthine + Ammonium in the cytosol. Adenine deaminase (EC 3.5.4.2), encoded by WP_013487050.1 or WP_013488605.1.
- Hypoxanthine + 5-Phospho-alpha-D-ribose 1-diphosphate -> IMP + Diphosphate in the cytosol. Hypoxanthine phosphoribosyltransferase (Hypoxanthine) (EC 2.4.2.8), encoded by WP_013486704.1.
- Deoxyinosine + Phosphate <-> 2-Deoxy-D-ribose 1-phosphate + Hypoxanthine in the cytosol. Purine-nucleoside phosphorylase (Deoxyinosine) (EC 2.4.2.4), encoded by WP_013488152.1 or WP_013488388.1 or WP_013488389.1.
- Deoxyuridine + Phosphate <-> 2-Deoxy-D-ribose 1-phosphate + Uracil in the cytosol. Deoxyuridine phosphorylase (EC 2.4.2.4), encoded by WP_013488389.1 or WP_041808788.1.
- Deoxyadenosine + Phosphate <-> 2-Deoxy-D-ribose 1-phosphate + Adenine in the cytosol. Purine-nucleoside phosphorylase (Deoxyadenosine) (EC 2.4.2.1), encoded by WP_013488152.1 or WP_013488388.1 or WP_013488389.1.
- Deoxyguanosine + Phosphate <-> 2-Deoxy-D-ribose 1-phosphate + Guanine in the cytosol. Purine-nucleoside phosphorylase (Deoxyguanosine) (EC 2.4.2.4), encoded by WP_013488152.1 or WP_013488388.1 or WP_013488389.1.
- Phosphate + Thymidine <-> 2-Deoxy-D-ribose 1-phosphate + Thymine in the cytosol. Thymidine phosphorylase (EC 2.4.2.4), encoded by WP_041808788.1.
- Guanine + 5-Phospho-alpha-D-ribose 1-diphosphate -> GMP + Diphosphate in the cytosol. Guanine phosphoribosyltransferase (EC 2.4.2.8), encoded by WP_013486704.1 or WP_013488107.1.
- ATP + GMP <-> ADP + GDP in the cytosol. Guanylate kinase (GMP:ATP) (EC 2.7.4.8), encoded by WP_013489148.1 or WP_013490329.1.
- GMP + H2O -> Guanosine + Phosphate in the cytosol. 5'-nucleotidase (GMP) (EC 3.1.3.5), encoded by WP_013487136.1 or WP_013490002.1.
- Guanosine + Phosphate <-> Guanine + Alpha-D-Ribose 1-phosphate in the cytosol. Purine-nucleoside phosphorylase (Guanosine) (EC 2.4.2.15), encoded by WP_013488152.1 or WP_013488388.1 or WP_013488389.1.
- Phosphate + Uridine <-> Alpha-D-Ribose 1-phosphate + Uracil in the cytosol. Pyrimidine-nucleoside phosphorylase (uracil) (EC 2.4.2.3), encoded by WP_041808788.1.
- 5-Phospho-alpha-D-ribose 1-diphosphate + Uracil -> Diphosphate + UMP in the cytosol. Uracil phosphoribosyltransferase (EC 2.4.2.9), encoded by WP_013489163.1 or WP_013490636.1.
- H2O + UMP -> Phosphate + Uridine in the cytosol. 5'-nucleotidase (UMP) (EC 3.1.3.5), encoded by WP_013487136.1 or WP_013488838.1 or WP_013489422.1 or WP_013490002.1 or WP_081457263.1.
- ATP + Uridine -> ADP + H+ + UMP in the cytosol. Uridine kinase  ATPUridine (EC 2.7.1.48), encoded by WP_013488134.1.
- ATP + UMP <-> ADP + UDP in the cytosol. UMP kinase (EC 2.7.4.4), encoded by WP_013488447.1 or WP_013489059.1.
- GTP + Uridine -> GDP + H+ + UMP in the cytosol. Uridine kinase (GTP:Uridine) (EC 2.7.1.48), encoded by WP_013488134.1.
- Adenine + 5-Phospho-alpha-D-ribose 1-diphosphate -> AMP + Diphosphate in the cytosol. Adenine phosphoribosyltransferase (EC 2.4.2.8), encoded by WP_013488107.1.
- H2O + NAD+ + Xanthine -> H+ + NADH + Urate in the cytosol. Xanthine dehydrogenase (EC 1.17.1.4), encoded by WP_013487501.1 or WP_049786619.1.
- 5-Phospho-alpha-D-ribose 1-diphosphate + Xanthine -> Diphosphate + Xanthosine 5'-phosphate in the cytosol. Xanthine phosphoribosyltransferase (EC 2.4.2.8), encoded by WP_013486682.1.
- H2O + Xanthosine 5'-phosphate -> Phosphate + Xanthosine in the cytosol. 5'-nucleotidase (XMP) (EC 3.1.3.5), encoded by WP_013487136.1 or WP_013490002.1.
- Cytosine + H+ + H2O -> Ammonium + Uracil in the cytosol. Cytosine deaminase (EC 3.5.4.1), encoded by WP_013487840.1 or WP_041808657.1.
- ATP + CMP <-> ADP + CDP in the cytosol. Cytidylate kinase (CMP) (EC 2.7.4.25), encoded by WP_013488447.1.
- ATP + CDP <-> ADP + CTP in the cytosol. Nucleoside-diphosphate kinase (ATP:CDP) (EC 2.7.4.6), encoded by WP_013488469.1.
- CTP + H2O -> CDP + H+ + Phosphate in the cytosol. Nucleoside-triphosphatase (CTP) (EC 3.6.1.5), encoded by WP_013489139.1.
- CDP + Reduced thioredoxin -> DCDP + H2O + Oxidized thioredoxin in the cytosol. Ribonucleoside-diphosphate reductase (CDP) (EC 1.17.4.1), encoded by WP_013488291.1 or WP_013489735.1 or (WP_013490743.1 and WP_013490744.1).
- ATP + DCMP <-> ADP + DCDP in the cytosol. Cytidylate kinase (dCMP) (EC 2.7.4.25), encoded by WP_013488447.1.
- ATP + DCDP <-> ADP + DCTP in the cytosol. Nucleoside-diphosphate kinase (ATP:dCDP) (EC 2.7.4.6), encoded by WP_013488469.1.
- DCTP + H2O -> DCMP + H+ + Diphosphate in the cytosol. Nucleoside triphosphate pyrophosphorylase (dctp) (EC 3.6.1.65), encoded by WP_013486692.1 or WP_013490646.1 or WP_041808593.1.
- DCMP + H2O -> Deoxycytidine + Phosphate in the cytosol. 5'-nucleotidase (dCMP) (EC 3.1.3.89), encoded by WP_013487136.1.
- Deoxycytidine + H+ + H2O -> Deoxyuridine + Ammonium in the cytosol. Deoxycytidine deaminase (EC 3.5.4.5), encoded by WP_013490499.1 or WP_081457374.1.
- ATP + Deoxyuridine -> ADP + DUMP + H+ in the cytosol. Deoxyuridine kinase (ATP:Deoxyuridine) (EC 2.7.1.21), encoded by WP_041808457.1.
- DUMP + H2O -> Deoxyuridine + Phosphate in the cytosol. 5'-nucleotidase (dUMP) (EC 3.1.3.89), encoded by WP_013487136.1 or WP_013488838.1 or WP_013489422.1 or WP_081457263.1.
- DUMP + 5,10-Methylenetetrahydrofolate -> 7,8-Dihydrofolate + DTMP in the cytosol. Thymidylate synthase (EC 2.1.1.45), encoded by WP_013489999.1.
- ATP + DTMP <-> ADP + DTDP in the cytosol. DTMP kinase (EC 2.7.4.9), encoded by WP_013486665.1.
- ATP + DTDP <-> ADP + DTTP in the cytosol. Nucleoside-diphosphate kinase (ATP:dTDP) (EC 2.7.4.6), encoded by WP_013488469.1.
- DTTP + H2O -> DTMP + H+ + Diphosphate in the cytosol. Nucleoside triphosphate pyrophosphorylase (dttp) (EC 3.6.1.19), encoded by WP_013486692.1 or WP_041808593.1.
- DTMP + H2O -> Phosphate + Thymidine in the cytosol. 5'-nucleotidase (dTMP) (EC 3.1.3.89), encoded by WP_013487136.1 or WP_013488838.1 or WP_013489422.1 or WP_081457263.1.
- ATP + Thymidine -> ADP + DTMP + H+ in the cytosol. Thymidine kinase (ATP:thymidine) (EC 2.7.1.21), encoded by WP_041808457.1.
- ATP + DUMP <-> ADP + DUDP in the cytosol. Uridylate kinase (dUMP) (EC 2.7.4.9), encoded by WP_013486665.1 or WP_013488447.1 or WP_013489059.1.
- ATP + DUDP <-> ADP + DUTP in the cytosol. Nucleoside-diphosphate kinase (ATP:dUDP) (EC 2.7.4.6), encoded by WP_013488469.1.
- DUTP + H2O -> DUMP + H+ + Diphosphate in the cytosol. DUTP diphosphatase (EC 3.6.1.23), encoded by WP_041808593.1.
- CTP + H2O -> CMP + H+ + Diphosphate in the cytosol. Nucleoside triphosphate pyrophosphorylase (ctp) (EC 3.6.1.8), encoded by WP_013486692.1 or WP_013490646.1 or WP_041808593.1.
- CTP + Reduced thioredoxin -> DCTP + H2O + Oxidized thioredoxin in the cytosol. Ribonucleoside triphosphate reductase  CTP (EC 1.17.4.2), encoded by WP_013489859.1 or WP_013490742.1.
- 2 GTP -> 2 Diphosphate + Cyclic diguanosine monophosphate in the cytosol. Diguanylate cyclase, encoded by WP_013487626.1 or WP_013487664.1 or WP_013488602.1 or WP_013488661.1 or WP_013488817.1 or WP_013489681.1 or WP_013490374.1 or WP_049786661.1 or WP_081457281.1 or WP_081457312.1 or WP_081457323.1.
- GTP + 2 H2O -> GMP + 2 H+ + 2 Phosphate in the cytosol. GTP diphosphohydrolase (EC 3.6.1.5), encoded by WP_013488558.1.
- GTP + H+ + H2O -> Ammonium + XTP in the cytosol. GTP amine hydrolysis (spontaneous), spontaneous (no gene).
- H2O + XTP -> H+ + Diphosphate + Xanthosine 5'-phosphate in the cytosol. Nucleoside triphosphate pyrophosphorylase (xtp) (EC 3.6.1.66), encoded by WP_013489719.1.
- H2O + 5-Phosphoguanylyl(3->5)guanosine -> 2 GMP + H+ in the cytosol. Linear diguanylate phosphodiesterase, no gene assigned.
- ATP + GDP <-> ADP + GTP in the cytosol. Nucleoside-diphosphate kinase (ATP:GDP) (EC 2.7.4.6), encoded by WP_013488469.1.
- ATP + UDP <-> ADP + UTP in the cytosol. Nucleoside-diphosphate kinase (ATP:UDP) (EC 2.7.4.6), encoded by WP_013488469.1.
- H2O + UTP -> H+ + Diphosphate + UMP in the cytosol. Nucleoside triphosphate pyrophosphorylase (utp) (EC 3.6.1.8), encoded by WP_013486692.1.
- Reduced thioredoxin + UTP -> DUTP + H2O + Oxidized thioredoxin in the cytosol. Ribonucleoside triphosphate reductase  UTP (EC 1.17.4.2), encoded by WP_013489859.1 or WP_013490742.1.
- ATP + H+ + Nicotinate D-ribonucleotide <-> Deamino-NAD+ + Diphosphate in the cytosol. Nicotinate-nucleotide adenylyltransferase (EC 2.7.7.18), encoded by WP_013488170.1.
- CMP + H2O -> Cytidine + Phosphate in the cytosol. 5'-nucleotidase (CMP) (EC 3.1.3.91), encoded by WP_013487136.1 or WP_013490002.1.
- Cytidine + H+ + H2O -> Ammonium + Uridine in the cytosol. Cytidine deaminase (EC 3.5.4.5), encoded by WP_013490499.1 or WP_081457374.1.
- ATP + Cytidine -> ADP + CMP + H+ in the cytosol. ATP:cytidine 5'-phosphotransferase (EC 2.7.1.48), encoded by WP_013488134.1.
- Cytidine + GTP -> CMP + GDP + H+ in the cytosol. Cytidine kinase (GTP) (EC 2.7.1.48), encoded by WP_013488134.1.
- AMP + H2O -> Adenosine + Phosphate in the cytosol. 5'-nucleotidase (AMP) (EC 3.1.3.5), encoded by WP_013487136.1 or WP_013490002.1.
- Adenosine + ATP -> ADP + AMP + H+ in the cytosol. Adenosine kinase (EC 2.7.1.74), encoded by WP_013488536.1.
- GTP + H2O -> GDP + H+ + Phosphate in the cytosol. Nucleoside-triphosphatase (GTP) (EC 3.6.5.6), encoded by WP_013489139.1.
- GTP + H2O -> GMP + H+ + Diphosphate in the cytosol. Nucleoside triphosphate pyrophosphorylase (gtp) (EC 3.6.1.8), encoded by WP_013486692.1.
- ATP + H2O -> AMP + H+ + Diphosphate in the cytosol. Nucleoside triphosphate pyrophosphorylase (atp) (EC 3.6.1.8), encoded by WP_013486692.1.
- ADP + Reduced thioredoxin -> DADP + H2O + Oxidized thioredoxin in the cytosol. Ribonucleoside-diphosphate reductase (ADP) (EC 1.17.4.1), encoded by WP_013488291.1 or WP_013489735.1 or (WP_013490743.1 and WP_013490744.1).
- ATP + DAMP <-> ADP + DADP in the cytosol. Deoxyadenylate kinase (EC 2.7.4.3), encoded by WP_013486776.1 or WP_081457259.1.
- ATP + DADP <-> ADP + DATP in the cytosol. Nucleoside-diphosphate kinase (ATP:dADP) (EC 2.7.4.6), encoded by WP_013488469.1.
- DATP + H+ + H2O -> DITP + Ammonium in the cytosol. DATP amine hydrolysis (spontaneous), spontaneous (no gene).
- DITP + H2O -> DIMP + H+ + Diphosphate in the cytosol. Nucleoside triphosphate pyrophosphorylase (ditp) (EC 3.6.1.66), encoded by WP_013486692.1 or WP_013489719.1.
- DIMP + H2O -> Deoxyinosine + Phosphate in the cytosol. 5'-nucleotidase (dIMP), no gene assigned.
- DATP + H2O -> DAMP + H+ + Diphosphate in the cytosol. Nucleoside triphosphate pyrophosphorylase (datp) (EC 3.6.1.19), encoded by WP_013486692.1 or WP_013489285.1.
- DAMP + H2O -> Deoxyadenosine + Phosphate in the cytosol. 5'-nucleotidase (dAMP) (EC 3.1.3.89), encoded by WP_013487136.1.
- GDP + Reduced thioredoxin -> DGDP + H2O + Oxidized thioredoxin in the cytosol. Ribonucleoside-diphosphate reductase (GDP) (EC 1.17.4.1), encoded by WP_013488291.1 or WP_013489735.1 or (WP_013490743.1 and WP_013490744.1).
- ATP + DGMP <-> ADP + DGDP in the cytosol. Deoxyguanylate kinase (dGMP:ATP) (EC 2.7.4.8), encoded by WP_013489148.1 or WP_013490329.1.
- ATP + DGDP <-> ADP + DGTP in the cytosol. Nucleoside-diphosphate kinase (ATP:dGDP) (EC 2.7.4.6), encoded by WP_013488469.1.
- DGTP + H2O -> DGMP + H+ + Diphosphate in the cytosol. Nucleoside triphosphate pyrophosphorylase (dgtp) (EC 3.6.1.19), encoded by WP_013486692.1.
- DGMP + H2O -> Deoxyguanosine + Phosphate in the cytosol. 5'-nucleotidase (dGMP) (EC 3.1.3.89), encoded by WP_013487136.1.
- Reduced thioredoxin + UDP -> DUDP + H2O + Oxidized thioredoxin in the cytosol. Ribonucleoside-diphosphate reductase (UDP) (EC 1.17.4.1), encoded by WP_013488291.1 or WP_013489735.1 or (WP_013490743.1 and WP_013490744.1).
- ATP + Reduced thioredoxin -> DATP + H2O + Oxidized thioredoxin in the cytosol. Ribonucleoside triphosphate reductase  ATP (EC 1.17.4.2), encoded by WP_013489859.1 or WP_013490742.1.
- GTP + Reduced thioredoxin -> DGTP + H2O + Oxidized thioredoxin in the cytosol. Ribonucleoside triphosphate reductase  GTP (EC 1.17.4.2), encoded by WP_013489859.1 or WP_013490742.1.

Genes: WP_013487050.1, WP_013488605.1, WP_013486776.1, WP_013490329.1, WP_013488799.1, WP_013490123.1, WP_013488536.1, WP_013488107.1, WP_013487840.1, WP_041808657.1, WP_013490499.1, WP_081457374.1, WP_013488134.1, WP_013488447.1, WP_081457259.1, WP_013489148.1, WP_013487626.1, WP_013487664.1, WP_013488602.1, WP_013488661.1, WP_013488817.1, WP_013489681.1, WP_013490374.1, WP_049786661.1, WP_081457281.1, WP_081457312.1, WP_081457323.1, WP_013486665.1, WP_041808457.1, WP_013488389.1, WP_041808788.1, WP_041808593.1, WP_013488558.1, WP_013486704.1, WP_013487501.1, WP_049786619.1, WP_013488469.1, WP_013488170.1, WP_013487136.1, WP_013488838.1, WP_013489422.1, WP_081457263.1, WP_013490002.1, WP_013489139.1, WP_013489863.1, WP_013486692.1, WP_013489719.1, WP_013490646.1, WP_013489285.1, WP_013490807.1, WP_013488152.1, WP_013488388.1, WP_013488291.1, WP_013489735.1, WP_013490743.1, WP_013490744.1, WP_013489859.1, WP_013490742.1, WP_013489999.1, WP_013489059.1, WP_013489163.1, WP_013490636.1, WP_013486682.1

Subsystem: Nucleotide Salvage Pathway